Pathway: alpha-Linolenic acid metabolism - Flavivirga abyssicola
KEGG pathway fay00592
Organism: Flavivirga abyssicola (Prokaryotes > Bacteria > Bacteroidota > Flavivirga)
Projected from a reference pathway through KEGG orthologs, so not all of it need apply to this organism.
Class: Metabolism > Lipid metabolism

Reactions:
  3-Oxo-OPC8-CoA => OPC6-CoA. OPC6-CoA + Acetyl-CoA <=> CoA + 3-Oxo-OPC8-CoA (R07891, EC 2.3.1.16). Catalysed by acetyl-CoA acyltransferase: Q4Q34_13045.
  3-Oxo-OPC6-CoA => OPC4-CoA. OPC4-CoA + Acetyl-CoA <=> CoA + 3-Oxo-OPC6-CoA (R07895, EC 2.3.1.16). Catalysed by acetyl-CoA acyltransferase: Q4Q34_13045.
  3-Oxo-OPC4-CoA => (+)-7-Isojasmonic acid CoA. (+)-7-Isojasmonic acid CoA + Acetyl-CoA <=> CoA + 3-Oxo-OPC4-CoA (R07899, EC 2.3.1.16). Catalysed by acetyl-CoA acyltransferase: Q4Q34_13045.
